MapMan bin: Secondary metabolism > betaines
Species: Elaeis guineensis
Database: MapMan bin assignment (PLAZA 5.0)
Identifier: 9.3
Parent bin: Secondary metabolism
Child terms with annotated genes: Secondary metabolism > betaines > glycinebetaine biosynthesis (3)

Secondary metabolism > betaines > glycinebetaine biosynthesis (3):
p5.00_sc00005_p0070 p5.00_sc00005_p0083 p5.00_sc00077_p0092
